mRNA surveillance pathway - Penicillium psychrofluorescens
KEGG pathway ppsf03015
Organism: Penicillium psychrofluorescens (Eukaryotes > Fungi > Ascomycetes > Eurotiomycetes)
Derived from the reference map by orthology, which does not show that the pathway is active here.
Only part of this genome's gene assignments is listed here.
Class: Genetic Information Processing > Translation

Interactions and regulation (reference wiring, genes placed by orthology):
- Key: -> activation, -| inhibition, => induced expression, =| repressed expression, --- binding, -+- dissociation, ..> indirect effect, -/- lost interaction, ... state change.
- PFLUO_LOCUS3089 --- PFLUO_LOCUS9446
- PFLUO_LOCUS4838 --- PFLUO_LOCUS6560
- the complex of fip1 + ysh1 + PFLUO_LOCUS4453 + yth1 --- the complex of PFLUO_LOCUS9094 + PFLUO_LOCUS4958 + phzA/glcA + ssuA
- PFLUO_LOCUS7206 --- PFLUO_LOCUS8036
- PFLUO_LOCUS2859 --- the complex of PFLUO_LOCUS9520 + rna14
- PFLUO_LOCUS8405 --- the complex of PFLUO_LOCUS6463 + PFLUO_LOCUS7322
- the complex of PFLUO_LOCUS6463 + PFLUO_LOCUS7322 --- PFLUO_LOCUS2557
- PFLUO_LOCUS2557 --- pab1

Genes:
- PFLUO_LOCUS8405 (300794680): peptide chain release factor subunit 1 [K03265]
- PFLUO_LOCUS2557 (300788183): peptide chain release factor subunit 3 [K03267]
- PFLUO_LOCUS1521 (300787033): serine/threonine-protein phosphatase 2A regulatory subunit A [K03456]
- PFLUO_LOCUS1482 (300786989): serine/threonine-protein phosphatase 2A regulatory subunit B [K04354]
- PFLUO_LOCUS7380 (300793541): serine/threonine-protein phosphatase 2A catalytic subunit [K04382; EC 3.1.3.16]
- PFLUO_LOCUS2859 (300788518): symplekin [K06100]
- phzA (300790170): serine/threonine-protein phosphatase PP1 catalytic subunit [K06269; EC 3.1.3.16]
- glcA (300793366): serine/threonine-protein phosphatase PP1 catalytic subunit [K06269; EC 3.1.3.16]
- PFLUO_LOCUS5700 (300791675): serine/threonine-protein phosphatase 2A regulatory subunit B' [K11584]
- PFLUO_LOCUS3252 (300788956): ATP-dependent RNA helicase UAP56/SUB2 [K12812; EC 5.6.2.7]
- PFLUO_LOCUS4403 (300790235): RNA-binding protein 8A [K12876]
- PFLUO_LOCUS4892 (300790777): protein mago nashi [K12877]
- PFLUO_LOCUS5106 (300791016): THO complex subunit 4 [K12881]
- PFLUO_LOCUS6272 (300792310): THO complex subunit 4 [K12881]
- PFLUO_LOCUS3089 (300788774): nuclear cap-binding protein subunit 1 [K12882]
- PFLUO_LOCUS9446 (300795836): nuclear cap-binding protein subunit 2 [K12883]
- PFLUO_LOCUS5713 (300791689): ATP-dependent RNA helicase [K13025; EC 5.6.2.7]
- pab1 (300793158): polyadenylate-binding protein [K13126]
- PFLUO_LOCUS7206 (300793348): nuclear RNA export factor [K14284]
- PFLUO_LOCUS8036 (300794270): NTF2-related export protein 1/2 [K14285]
- PFLUO_LOCUS6627 (300792704): partner of Y14 and mago [K14294]
- PFLUO_LOCUS1286 (300786771): histone deacetylase complex subunit SAP18 [K14324]
- PFLUO_LOCUS3575 (300789314): RNA-binding protein with serine-rich domain 1 [K14325]
- PFLUO_LOCUS6463 (300792522): regulator of nonsense transcripts 2 [K14327]
- PFLUO_LOCUS7322 (300793477): regulator of nonsense transcripts 3 [K14328]
- PFLUO_LOCUS1149 (300786619): poly(A) polymerase [K14376; EC 2.7.7.19]
- PFLUO_LOCUS7755 (300793957): polyadenylate-binding protein 2 [K14396]
- PFLUO_LOCUS5751 (300791731): cleavage and polyadenylation specificity factor subunit 5 [K14397]
- PFLUO_LOCUS4838 (300790717): polyribonucleotide 5'-hydroxyl-kinase [K14399; EC 2.7.1.78]
- PFLUO_LOCUS6560 (300792630): pre-mRNA cleavage complex 2 protein Pcf11 [K14400]
- PFLUO_LOCUS4453 (300790290): cleavage and polyadenylation specificity factor subunit 2 [K14402]
- ysh1 (300786749): cleavage and polyadenylation specificity factor subunit 3 [K14403; EC 3.1.27.-]
- yth1 (300793225): cleavage and polyadenylation specificity factor subunit 4 [K14404]
- fip1 (300793567): pre-mRNA 3'-end-processing factor FIP1 [K14405]
- PFLUO_LOCUS9520 (300795919): cleavage stimulation factor subunit 2 [K14407]
- rna14 (300790473): cleavage stimulation factor subunit 3 [K14408]
- PFLUO_LOCUS4723 (300790590): elongation factor 1 alpha-like protein [K14416]
- PFLUO_LOCUS4958 (300790850): COMPASS component SWD2 [K14962]
- PFLUO_LOCUS9094 (300795445): polyadenylation factor subunit 2 [K15542]
- ssuA (300793005): RNA polymerase II subunit A C-terminal domain phosphatase SSU72 [K15544; EC 3.1.3.16]
- dbp5 (300792096): ATP-dependent RNA helicase DDX19/DBP5 [K18655; EC 5.6.2.7]
- PFLUO_LOCUS5211 (300791132): nucleoporin GLE1 [K18723]
